Ascorbate and aldarate metabolism in unclassified Ruminococcaceae (metagenomic species pangenome msp_0891)
Subsystem of Gut microbiome atlas model msp_0891, a genome-scale metabolic model of unclassified Ruminococcaceae (metagenomic species pangenome msp_0891). It holds 5 reactions.
The model file names no subsystems; reactions are grouped by the subsystem or pathway that their identifiers have in BiGG, VMH, KEGG or MetaCyc, so a group may be only a fragment of its pathway.

reaction | equation | compartment | EC | gene rule | PMID
rxn02100: L-Gulono-1,4-lactone lactonohydrolase | H2O + L-Gulonolactone -> H+ + Gulonate | cytosol | 3.1.1.17, 3.1.1.25 | - | -
rxn03275: L-Dehydroascorbate lactonohydrolase | H2O + Dehydroascorbate -> H+ + 2,3-Dioxo-L-gulonate | cytosol | 3.1.1.17 | - | -
rxn07486 | L-Ascorbate + H+ + Protein N-pros-phosphohistidine -> Protein histidine + L-Ascorbate 6-phosphate | cytosol | 2.7.1.69 | - | -
rxn07492: L-ascorbate 6-phosphate lactonase | H2O + L-Ascorbate 6-phosphate -> 3-keto-L-gulonate-6-phosphate | cytosol | 3.1.1.- | - | -
rxn07489 | H2O + L-Galactose 1-phosphate -> Phosphate + H+ + L-Galactose | cytosol | 3.1.3.- | - | -